Methanogenesis from CO(2) in Methanococcoides burtonii DSM 6242

Class: One-carbon metabolism. Proteins placed by automatic annotation (unreviewed entries).

Sub-pathway: 5,10-methenyl-5,6,7,8-tetrahydromethanopterin from CO(2)
Step 1 of 3: formylmethanofuran dehydrogenase (EC 1.2.7.12). Genes: fmdC (Mbur_0283, Q12Z39)
  N-formylmethanofuran + 2 oxidized [2Fe-2S]-[ferredoxin] + H2O = methanofuran + 2 reduced [2Fe-2S]-[ferredoxin] + CO2 + H(+) [RHEA:19841]

Sub-pathway: 5,10-methylene-5,6,7,8-tetrahydromethanopterin from 5,10-methenyl-5,6,7,8-tetrahydromethanopterin (coenzyme F420 route)
Step 1 of 1: methylenetetrahydromethanopterin dehydrogenase (EC 1.5.98.1). Genes: mtd (Mbur_0929, Q12XF4)
  5,10-methylenetetrahydromethanopterin + oxidized coenzyme F420-(gamma-L-Glu)(n) + 2 H(+) = 5,10-methenyl-5,6,7,8-tetrahydromethanopterin + reduced coenzyme F420-(gamma-L-Glu)(n) [RHEA:16721]

Sub-pathway: methyl-coenzyme M from 5,10-methylene-5,6,7,8-tetrahydromethanopterin
Step 1 of 2: 5,10-methylenetetrahydromethanopterin reductase (EC 1.5.98.2). Genes: mer (Mbur_2372, Q12TK2)
  5-methyl-5,6,7,8-tetrahydromethanopterin + oxidized coenzyme F420-(gamma-L-Glu)(n) + H(+) = 5,10-methylenetetrahydromethanopterin + reduced coenzyme F420-(gamma-L-Glu)(n) [RHEA:21144]
Step 2 of 2: tetrahydromethanopterin S-methyltransferase (EC 7.2.1.4). Genes: mtrD (Mbur_1524, Q12VU5), mtrC (Mbur_1523, Q12VU6), mtrB (Mbur_1522, Q12VU7), mtrA (Mbur_1521, Q12VU8), mtrF (Mbur_1520, Q12VU9), mtrG (Mbur_1519, Q12VV0)
  5-methyl-5,6,7,8-tetrahydromethanopterin + coenzyme M + 2 Na(+)(in) = 5,6,7,8-tetrahydromethanopterin + methyl-coenzyme M + 2 Na(+)(out) [RHEA:53492]
